A KEGG organism pathway
Organism: Chromobacterium paludis (Prokaryotes > Bacteria > Betaproteobacteria > Chromobacterium)
Genes are placed on KEGG's reference pathway by orthology. The organism may not use every step.

Genes
- recJ (FYK34_06285): single-stranded-DNA-specific exonuclease RecJ [K07462; EC 3.1.-.-]
- FYK34_04610: single-stranded DNA-binding protein [K03111]
- recO (FYK34_05265): DNA repair protein RecO [K03584]
- recR (FYK34_03195): recombination protein RecR [K06187]
- recA (FYK34_03170): recombinase RecA [K03553]
- polA (FYK34_15070): DNA polymerase I [K02335; EC 2.7.7.7]
- ruvA (FYK34_19155): Holliday junction branch migration protein RuvA [K03550]
- ruvB (FYK34_19170): Holliday junction branch migration DNA helicase RuvB [K03551; EC 5.6.2.4]
- ruvC (FYK34_19150): crossover junction endodeoxyribonuclease RuvC [K01159; EC 3.1.21.10]
- recG (FYK34_00340): ATP-dependent DNA helicase RecG [K03655; EC 5.6.2.4]
- recB (FYK34_19870): exodeoxyribonuclease V subunit beta [K03582; EC 3.1.11.5]
- recC (FYK34_19865): exodeoxyribonuclease V subunit gamma [K03583; EC 3.1.11.5]
- recD (FYK34_19885): exodeoxyribonuclease V subunit alpha [K03581; EC 3.1.11.5]
- dnaE (FYK34_14540): DNA polymerase III subunit alpha [K02337; EC 2.7.7.7]
- FYK34_19095: DNA polymerase III subunit beta [K02338; EC 2.7.7.7]
- FYK34_18055: DNA polymerase III subunit beta [K02338; EC 2.7.7.7]
- FYK34_03185: DNA polymerase III subunit gamma/tau [K02343; EC 2.7.7.7]
- FYK34_16095: DNA polymerase III subunit delta [K02340; EC 2.7.7.7]
- FYK34_13065: DNA polymerase III subunit delta' [K02341; EC 2.7.7.7]
- FYK34_00845: ethanolamine utilization protein [K02342; EC 2.7.7.7]
- dnaQ (FYK34_01725): DNA polymerase III subunit epsilon [K02342; EC 2.7.7.7]
- FYK34_05350: 3'-5' exonuclease [K02342; EC 2.7.7.7]
- FYK34_08885: 3'-5' exonuclease [K02342; EC 2.7.7.7]
- FYK34_08740: DNA polymerase III subunit chi [K02339; EC 2.7.7.7]
- FYK34_01250: primosomal protein N' [K04066; EC 5.6.2.4]
- priB (FYK34_12655): primosomal replication protein N [K02686]

The pathway described above: Homologous recombination - Chromobacterium paludis
KEGG pathway chrm03440
Class: Genetic Information Processing > Replication and repair
